Pathway: Tryptophan metabolism - Leptinotarsa decemlineata (Colorado potato beetle)
KEGG pathway ldc00380
Organism: Leptinotarsa decemlineata (Colorado potato beetle) (Eukaryotes > Animals > Insects > Coleoptera)
Genes are placed on KEGG's reference pathway by orthology. The organism may not use every step.
Class: Metabolism > Amino acid metabolism

Melatonin biosynthesis, animals, tryptophan => serotonin => melatonin (module M00037, partly present)
Step 1: L-Tryptophan => 5-Hydroxy-L-tryptophan. Tetrahydrobiopterin + L-Tryptophan + Oxygen <=> 5-Hydroxy-L-tryptophan + Dihydrobiopterin + H2O (R01814, EC 1.14.16.4). Catalysed by tryptophan 5-monooxygenase: Trhn (111504779).
Step 2: 5-Hydroxy-L-tryptophan => Serotonin. 5-Hydroxy-L-tryptophan <=> Serotonin + CO2 (R02701, EC 4.1.1.28). Catalysed by aromatic-L-amino-acid/L-tryptophan decarboxylase: 111507382, 111507383, 111507384, Ddc (111513329).
Step 3: Serotonin => N-Acetylserotonin. Acetyl-CoA + Serotonin <=> CoA + N-Acetylserotonin (R02911, EC 2.3.1.87). Catalysed by arylalkylamine N-acetyltransferase: 111505099, AANAT1 (111505728), 111509399.
Step 4: N-Acetylserotonin => Melatonin. Reaction R03130. No gene is listed for this step.

Further reactions
* L-Tryptophan => L-Formylkynurenine. L-Tryptophan + Oxygen <=> L-Formylkynurenine (R00678, EC 1.13.11.11). Catalysed by tryptophan 2,3-dioxygenase: vermilion (111514743).
* L-Formylkynurenine => L-Kynurenine. L-Formylkynurenine + H2O <=> Formate + L-Kynurenine (R01959, EC 3.5.1.9). Catalysed by arylformamidase: 111517637.
* L-Kynurenine => 3-Hydroxy-L-kynurenine. L-Kynurenine + Oxygen + NADPH + H+ <=> 3-Hydroxy-L-kynurenine + NADP+ + H2O (R01960, EC 1.14.13.9). Catalysed by kynurenine 3-monooxygenase: 111515273.
* L-Tryptophan => Tryptamine. L-Tryptophan <=> Tryptamine + CO2 (R00685, EC 4.1.1.105, 4.1.1.28). Catalysed by aromatic-L-amino-acid/L-tryptophan decarboxylase: 111507382, 111507383, 111507384, Ddc.
* 3-Hydroxyanthranilate => Cinnavalininate. 2 3-Hydroxyanthranilate + 4 Oxygen <=> Cinnavalininate + 2 Superoxide + 2 Hydrogen peroxide + 2 H+ (R02670, EC 1.11.1.6). Catalysed by catalase: Cat (111503833), 111511045, 111516285.
* Indole-3-acetaldehyde => Indole-3-acetate. Indole-3-acetaldehyde + NAD+ + H2O <=> Indole-3-acetate + NADH + H+ (R02678, EC 1.2.1.3). Catalysed by aldehyde dehydrogenase (NAD+): 111506486, Aldh (111508485), 111509871; aldehyde dehydrogenase family 7 member A1: Aldh7A1 (111518171).
* Formylanthranilate => Anthranilate. Formylanthranilate + H2O <=> Formate + Anthranilate (R00988, EC 3.5.1.9). Catalysed by arylformamidase: 111517637.
* L-Kynurenine => 4-(2-Aminophenyl)-2,4-dioxobutanoate. L-Kynurenine + 2-Oxoglutarate <=> 4-(2-Aminophenyl)-2,4-dioxobutanoate + L-Glutamate (R01956, EC 2.6.1.7). Catalysed by kynurenine---oxoglutarate transaminase / cysteine-S-conjugate beta-lyase / glutamine---phenylpyruvate transaminase: 111502650, 111504604; kynurenine/2-aminoadipate aminotransferase: 111510450.
* 3-Hydroxy-L-kynurenine => 4-(2-Amino-3-hydroxyphenyl)-2,4-dioxobutanoate. 3-Hydroxy-L-kynurenine + 2-Oxoglutarate <=> 4-(2-Amino-3-hydroxyphenyl)-2,4-dioxobutanoate + L-Glutamate (R04171, EC 2.6.1.7). Catalysed by kynurenine---oxoglutarate transaminase / cysteine-S-conjugate beta-lyase / glutamine---phenylpyruvate transaminase: 111502650, 111504604; kynurenine/2-aminoadipate aminotransferase: 111510450.
* 3-Hydroxykynurenamine => 4,8-Dihydroxyquinoline. 3-Hydroxykynurenamine + Oxygen <=> 4,8-Dihydroxyquinoline + Ammonia + Hydrogen peroxide (R04907, EC 1.4.3.4). Catalysed by monoamine oxidase: shps (111506342).
* 2-Oxoadipate => Glutaryl-CoA. 2-Oxoadipate + CoA + NAD+ <=> Glutaryl-CoA + CO2 + NADH + H+ (R01933, EC 1.2.1.-). Catalysed by dihydrolipoyl dehydrogenase: 111511659; 2-oxoglutarate dehydrogenase E2 component (dihydrolipoamide succinyltransferase): 111506026; 2-oxoadipate dehydrogenase E1 component: 111505973.
* Glutaryl-CoA => Crotonoyl-CoA. Glutaryl-CoA + Electron-transferring flavoprotein <=> Crotonoyl-CoA + Reduced electron-transferring flavoprotein + CO2 (R02488, EC 1.3.8.6). Catalysed by glutaryl-CoA dehydrogenase: 111514135.
* Crotonoyl-CoA => (S)-3-Hydroxybutanoyl-CoA. (S)-3-Hydroxybutanoyl-CoA <=> Crotonoyl-CoA + H2O (R03026, EC 4.2.1.17). Catalysed by enoyl-CoA hydratase: 111505520, 111511324; enoyl-CoA hydratase / long-chain 3-hydroxyacyl-CoA dehydrogenase: Mtpalpha (111505103).
* (S)-3-Hydroxybutanoyl-CoA => Acetoacetyl-CoA. (S)-3-Hydroxybutanoyl-CoA + NAD+ <=> Acetoacetyl-CoA + NADH + H+ (R01975, EC 1.1.1.35). Catalysed by 3-hydroxyacyl-CoA dehydrogenase: 111509478, 111517440.
* Acetoacetyl-CoA => Acetyl-CoA. 2 Acetyl-CoA <=> CoA + Acetoacetyl-CoA (R00238, EC 2.3.1.9). Catalysed by acetyl-CoA C-acetyltransferase: Acat1 (111510611), Acat2 (111514926).
* 5-Hydroxy-N-formylkynurenine => 5-Hydroxykynurenine. 5-Hydroxy-N-formylkynurenine + H2O <=> 5-Hydroxykynurenine + Formate (R04911, EC 3.5.1.9). Catalysed by arylformamidase: 111517637.
* 5-Hydroxykynurenine => 5-Hydroxykynurenamine. 5-Hydroxykynurenamine + CO2 <=> 5-Hydroxykynurenine (R04909, EC 4.1.1.28). Catalysed by aromatic-L-amino-acid/L-tryptophan decarboxylase: 111507382, 111507383, 111507384, Ddc.
* 5-Hydroxykynurenamine => 4,6-Dihydroxyquinoline. 5-Hydroxykynurenamine + H2O + Oxygen <=> 4,6-Dihydroxyquinoline + Ammonia + Hydrogen peroxide + H2O (R04908, EC 1.4.3.4). Catalysed by monoamine oxidase: shps.
* Serotonin => 5-Hydroxyindoleacetaldehyde. Serotonin + H2O + Oxygen <=> 5-Hydroxyindoleacetaldehyde + Ammonia + Hydrogen peroxide (R02908, EC 1.4.3.4). Catalysed by monoamine oxidase: shps.
* 5-Hydroxyindoleacetaldehyde => 5-Hydroxyindoleacetate. 5-Hydroxyindoleacetaldehyde + NAD+ + H2O <=> 5-Hydroxyindoleacetate + H+ + NADH (R04903, EC 1.2.1.3). Catalysed by aldehyde dehydrogenase (NAD+): 111506486, Aldh, 111509871; aldehyde dehydrogenase family 7 member A1: Aldh7A1.
* Tryptamine => Indole-3-acetaldehyde. Tryptamine + H2O + Oxygen <=> Indole-3-acetaldehyde + Ammonia + Hydrogen peroxide (R02173, EC 1.4.3.4). Catalysed by monoamine oxidase: shps.
